Propanoyl-CoA degradation in Kitasatospora atroaurantiaca

Class: Metabolic intermediate metabolism. Proteins placed by automatic annotation (unreviewed entries).

Sub-pathway: succinyl-CoA from propanoyl-CoA
Step 3 of 3: methylmalonyl-CoA mutase (EC 5.4.99.2). Genes: FB465_0823 (A0A561EJT4)
  (R)-methylmalonyl-CoA = succinyl-CoA [RHEA:22888]
